Type VI secretion system in Phocaeicola salanitronis DSM 18170

Genome GCF_000190575.1 (Bacteroidota); 5 of 25 orthologous groups present.

- TssG, Type VI secretion system baseplate component TssG (COG3520): BACSA_RS05465 (WP_013617120.1, 320 aa)
- TssI, Type VI secretion system spike component VgrG/TssI (COG3501): BACSA_RS05395 (WP_013617106.1, 603 aa)
- TssK, Type VI secretion system baseplate component TssK/ImpJ/VasE (COG3522): BACSA_RS05460 (WP_013617119.1, 386 aa)
- TssN, Type VI secretion system transmembrane protein TssN (COG6047): BACSA_RS05455 (WP_013617118.1, 292 aa)
- TssO, Type VI secretion system transmembrane protein TssO (COG6048): BACSA_RS05475 (WP_013617122.1, 169 aa)
Not found in this genome: TssA (COG3515), TssB (COG3516), TssC (COG3517), TssD (COG3157), TssE (COG3518), TssF (COG3519), TssJ (COG3521), TssL (COG3455), TssM (COG3523), Fha1 (COG3456), PAAR (COG4104), TagF (COG3913), TagJ (COG4455), TagO (COG6040), Tai4 (COG6045), Tsi6 (COG6042), Tsi6 (COG6043), TsiV (COG6046), Tae4 (COG6044), VasL (COG6041)
